Path2Models BMID000000141254: Zeatin biosynthesis
Organism: Gallus gallus
1 reaction and 1 gene.
The model assigns no subsystems; reactions are grouped by the KEGG pathway of their KEGG reaction, so a group may be only a fragment of its pathway. Arrows are two-way because the pipeline did not curate directions.

1. delta2-isopentenyl-diphosphate:tRNA isopentenyltransferase, EC 2.5.1.75, 2.5.1.8
   Dimethylallyl diphosphate + polynucleotide ⇌ diphosphate(3-) + tRNA containing 6-isopentenyladenosine  (intracellular)
   Genes: TRIT1
   KEGG R01122